Organism: Richelia sinica FACHB-800 FACHB 800, genome GCF_019056575.1 (Cyanobacteriota); 11 of 12 orthologous groups of one pathway present.

- ArgA, N-acetylglutamate synthase (COG1246; EC 2.3.1.1): B6N60_RS03510 (WP_190601229.1, 157 aa), B6N60_RS06350 (WP_190601742.1, 154 aa), B6N60_RS10540 (WP_190608980.1, 156 aa), B6N60_RS14605 (WP_190601392.1, 159 aa), B6N60_RS20445 (WP_190605668.1, 153 aa)
- ArgJ, Glutamate N-acetyltransferase (ornithine transacetylase) (COG1364; EC 2.3.1.1;EC 2.3.1.35): B6N60_RS03030 (WP_190601150.1, 420 aa)
- ArgB, N-acetylglutamate kinase (COG0548; EC 2.7.2.8): B6N60_RS18485 (WP_190603897.1, 297 aa)
- ArgC, N-acetyl-gamma-glutamylphosphate reductase (COG0002; EC 1.2.1.38): B6N60_RS01175 (WP_190605948.1, 352 aa)
- ArgD, Acetylornithine aminotransferase (COG0160; EC 2.6.1.11): B6N60_RS16000 (WP_190605496.1, 429 aa)
- ArgD, Acetylornithine aminotransferase (COG4992; EC 2.6.1.11;EC 2.6.1.17): B6N60_RS21765 (WP_190607752.1, 429 aa)
- CarA, Carbamoylphosphate synthase small subunit (COG0505; EC 6.3.5.5): B6N60_RS07665 (WP_190608864.1, 385 aa)
- CarB, Carbamoylphosphate synthase large subunit (COG0458; EC 6.3.5.5): B6N60_RS07905 (WP_190607934.1, 1088 aa)
- ArgF, Ornithine carbamoyltransferase (COG0078; EC 2.1.3.3): B6N60_RS04550 (WP_190604139.1, 306 aa)
- ArgG, Argininosuccinate synthase (COG0137; EC 6.3.4.5): B6N60_RS08355 (WP_190603758.1, 399 aa)
- ArgH, Argininosuccinate lyase (COG0165; EC 4.3.2.1): B6N60_RS17040 (WP_190602496.1, 461 aa)
Not found in this genome: ArgE (COG0624)

Pathway or system: Arginine biosynthesis.
